Organism: Lactuca sativa
Source: MapMan bin assignment (PLAZA 5.0)

Genes assigned to this bin (2):
- Lsat_1_v5_gn_5_89460
- Lsat_1_v5_gn_7_50141

MapMan bin: Protein biosynthesis > translation initiation > mRNA loading > eIF-iso4F unwinding complex > component eIF-iso4G
Identifier: 17.4.2.4.2
Parent bin: Protein biosynthesis > translation initiation > mRNA loading > eIF-iso4F unwinding complex
